Organism: Punica granatum
Source: MapMan bin assignment (PLAZA 5.0)

Genes assigned to this bin (1):
- PGR119G2033

MapMan bin: RNA processing > mRNA silencing > miRNA pathway > DCL1-HYL1 miRNA biogenesis complex > component SERRATE
Identifier: 16.9.2.1.3
Parent bin: RNA processing > mRNA silencing > miRNA pathway > DCL1-HYL1 miRNA biogenesis complex
